Acetyl-CoA biosynthesis in Izhakiella australiensis

Class: Metabolic intermediate biosynthesis. Proteins placed by automatic annotation (unreviewed entries).

Sub-pathway: acetyl-CoA from acetate
Step 1 of 2: acetate kinase (EC 2.7.2.1). Genes: ackA (BTJ39_20440, A0A1S8YDP5)
  acetate + ATP = acetyl phosphate + ADP [RHEA:11352]
Step 2 of 2: phosphate acetyltransferase (EC 2.3.1.8). Genes: BTJ39_20435 (A0A1S8YDC0)
  acetyl-CoA + phosphate = acetyl phosphate + CoA [RHEA:19521]
